D-tagatose 6-phosphate degradation in Paenibacillus oralis

Class: Carbohydrate metabolism. Proteins placed by automatic annotation (unreviewed entries).

Sub-pathway: D-glyceraldehyde 3-phosphate and glycerone phosphate from D-tagatose 6-phosphate
Step 1 of 2: tagatose-6-phosphate kinase (EC 2.7.1.144). Genes: pfkB (EHV15_02260, A0A3P3TUY2)
  D-tagatofuranose 6-phosphate + ATP = D-tagatofuranose 1,6-bisphosphate + ADP + H(+) [RHEA:12420]
